A KEGG organism pathway
Organism: Limnoglobus roseus (Prokaryotes > Bacteria > Planctomycetota > Limnoglobus)
Derived from the reference map by orthology, which does not show that the pathway is active here.

Genes:
  PX52LOC_00036: MBOAT family protein [K19294]
  PX52LOC_00153: MBOAT family protein [K19294]
  PX52LOC_02434: MBOAT family protein [K19294]
  PX52LOC_00035: hypothetical protein [K19295]
  PX52LOC_01083: serine acetyltransferase [K00640; EC 2.3.1.30]
  PX52LOC_05149: GT2 family glycosyltransferase [K16557; EC 2.4.-.-]
  PX52LOC_01188: acyltransferase [K16568]
  PX52LOC_02964: acyltransferase [K16568]

Name of this pathway: Exopolysaccharide biosynthesis - Limnoglobus roseus
KEGG pathway lrs00543
Class: Metabolism > Glycan biosynthesis and metabolism

Extracellular polysaccharides or exopolysaccharides (EPS) are diverse macromolecules synthesized by microorganisms and secreted into the surrounding environment. Major parts of biofilms for bacterial communities are formed by exopolysaccharides, such as colonic acid, alginate, Psl polysaccharide, poly-N-acetyl-glucosamine and vibrio polysaccharide. Other examples of EPSs include amylovoran and stewartan in plant-pathogenic bacteria, as well as industrially used xanthan.
